Organism: Microvirga flocculans. Proteins placed by automatic annotation (unreviewed entries).

Sub-pathway: 3-deoxy-D-manno-octulosonate from D-ribulose 5-phosphate
Step 2 of 3: 3-deoxy-8-phosphooctulonate synthase (EC 2.5.1.55). Genes: kdsA (GGR34_002484, A0A7W6IH98)
  D-arabinose 5-phosphate + phosphoenolpyruvate + H2O = 3-deoxy-alpha-D-manno-2-octulosonate-8-phosphate + phosphate [RHEA:14053]

Pathway: 3-deoxy-D-manno-octulosonate biosynthesis (carbohydrate biosynthesis) in Microvirga flocculans.
